Receptor: ADIPOR2
Organism: Pan troglodytes

Ligands in cell-cell communication lists:
- ADIPOQ: listed by ConnectomeDB2025; inferred from the human pair; PMID 12802337